A KEGG organism pathway
Organism: Leptolinea sp. HRD-7 (Prokaryotes > Bacteria > Chloroflexota > Leptolinea)
Projected from a reference pathway through KEGG orthologs, so not all of it need apply to this organism.

[Reactions]
* 3-Oxohexanoyl-CoA <=> Butanoyl-CoA + Acetyl-CoA. Acetyl-CoA + Butanoyl-CoA <=> CoA + 3-Oxohexanoyl-CoA (R01177, EC 2.3.1.9). Catalysed by acetyl-CoA C-acetyltransferase: hrd7_28600, hrd7_08210.
* Acetoacetyl-CoA <=> Acetyl-CoA. 2 Acetyl-CoA <=> CoA + Acetoacetyl-CoA (R00238, EC 2.3.1.9). Catalysed by acetyl-CoA C-acetyltransferase: hrd7_28600, hrd7_08210.
* Primary alcohol <=> Aldehyde. Primary alcohol + NAD+ <=> Aldehyde + NADH + H+ (R00623, EC 1.1.1.1). Catalysed by alcohol dehydrogenase: hrd7_30700, hrd7_15490.
* Aldehyde <=> Fatty acid. Aldehyde + NAD+ + H2O <=> Fatty acid + NADH + H+ (R00631, EC 1.2.1.3). Catalysed by aldehyde dehydrogenase (NAD+): aldH (hrd7_12450).

This pathway is Fatty acid degradation - Leptolinea sp. HRD-7.
KEGG pathway lek00071
Class: Metabolism > Lipid metabolism
